Path2Models BMID000000142240: Inositol phosphate metabolism
Organism: Ajellomyces capsulata (strain NAm1 / WU24)
16 reactions and 12 genes.
The model assigns no subsystems; reactions are grouped by the KEGG pathway of their KEGG reaction, so a group may be only a fragment of its pathway. Arrows are two-way because the pipeline did not curate directions.

1. D-glyceraldehyde-3-phosphate aldose-ketose-isomerase, EC 5.3.1.1
   glycerone phosphate <-> D-glyceraldehyde 3-phosphate  (intracellular)
   Genes: HCAG_02511
   KEGG R01015

2. myo-Inositol-hexakisphosphate 3-phosphohydrolase, EC 3.1.3.62, 3.1.3.8
   H2O + 1D-myo-inositol hexakisphosphate <-> 1D-myo-inositol 1,2,4,5,6-pentakisphosphate(10-) + phosphate  (intracellular)
   Genes: HCAG_05515
   KEGG R03371

3. 1D-myo-Inositol 4-phosphate phosphohydrolase, EC 3.1.3.25
   H2O + 1D-myo-inositol 4-phosphate(2-) <-> myo-inositol + phosphate  (intracellular)
   Genes: HCAG_07641
   KEGG R01186

4. 1D-myo-Inositol 3-phosphate phosphohydrolase, EC 3.1.3.25
   H2O + 1D-myo-inositol 3-phosphate(2-) <-> myo-inositol + phosphate  (intracellular)
   Genes: HCAG_07641
   KEGG R01187

5. 1D-myo-Inositol 1-phosphate phosphohydrolase, EC 3.1.3.25
   H2O + 1D-myo-inositol 1-phosphate(2-) <-> myo-inositol + phosphate  (intracellular)
   Genes: HCAG_07641
   KEGG R01185

6. CDP-diacylglycerol:myo-inositol 3-phosphatidyltransferase, EC 2.7.8.11
   H(+) + CMP + a 1-phosphatidyl-1D-myo-inositol <-> myo-inositol + a CDP-diacylglycerol  (intracellular)
   Genes: HCAG_02262
   KEGG R01802

7. ATP:1-phosphatidyl-1D-myo-inositol-4-phosphate 5-phosphotransferase, EC 2.7.1.154, 2.7.1.68
   H(+) + 1-phosphatidyl-1D-myo-inositol 3,4-bisphosphate + ADP <-> 1-phosphatidyl-1D-myo-inositol 4-phosphate + ATP  (intracellular)
   Genes: HCAG_01271
   KEGG R03469, R05795

8. ATP:1-Phosphatidyl-1D-myo-inositol 4-phosphotransferase, EC 2.7.1.67
   H(+) + 1-phosphatidyl-1D-myo-inositol 4-phosphate + ADP <-> ATP + a 1-phosphatidyl-1D-myo-inositol  (intracellular)
   Genes: HCAG_04050
   KEGG R03361

9. 1-Phosphatidyl-D-myo-inositol inositolphosphohydrolase, EC 3.1.4.3, 4.6.1.13
   H2O + a 1-phosphatidyl-1D-myo-inositol <-> 1,2-diacyl-sn-glycerol + 1D-myo-inositol 1-phosphate(2-)  (intracellular)
   Genes: HCAG_01279 or HCAG_01498
   KEGG R03332

10. 1-Phosphatidyl-1D-myo-inositol-4,5-bisphosphate inositoltrisphosphohydrolase, EC 3.1.4.11
   H2O + 1-phosphatidyl-1D-myo-inositol 3,4-bisphosphate <-> H(+) + 1D-myo-inositol 1,4,5-trisphosphate + 1,2-diacyl-sn-glycerol  (intracellular)
   Genes: HCAG_00760
   KEGG R03435

11. ATP:1-phosphatidyl-1D-myo-inositol 3-phosphotransferase, EC 2.7.1.137
   H(+) + 1-phosphatidyl-1D-myo-inositol 5-phosphate(3-) + ADP <-> ATP + a 1-phosphatidyl-1D-myo-inositol  (intracellular)
   Genes: HCAG_00704
   KEGG R03362

12. 1-Phosphatidyl-1D-myo-inositol 3-phosphate 3-phosphohydrolase, EC 3.1.3.-, 3.1.3.64
   H2O + 1-phosphatidyl-1D-myo-inositol 5-phosphate(3-) <-> a 1-phosphatidyl-1D-myo-inositol + phosphate  (intracellular)
   Genes: HCAG_00704
   KEGG R03363

13. Phosphatidyl-myo-inositol-4,5-bisphosphate 4-phosphohydrolase, EC 3.1.3.36, 3.1.3.64
   H2O + 1-phosphatidyl-1D-myo-inositol 3,4-bisphosphate <-> 1-phosphatidyl-1D-myo-inositol 4-phosphate + phosphate  (intracellular)
   Genes: HCAG_01271
   KEGG R04404, R06875

14. ATP:1-phosphatidyl-1D-myo-inositol-3-phosphate 5-phosphotransferase, EC 2.7.1.150
   H(+) + ADP + 1-phosphatidyl-1D-myo-inositol 3,5-bisphosphate <-> ATP + 1-phosphatidyl-1D-myo-inositol 5-phosphate(3-)  (intracellular)
   Genes: HCAG_07780
   KEGG R05802

15. 3-Oxopropanoate:NAD+ oxidoreductase (decarboxylating, CoA-acetylating), EC 1.2.1.-, 1.2.1.18, 1.2.1.27
   CoA + 3-oxopropanoate + NAD(+) <-> NADH(2-) + CO(2) + acetyl-CoA(4-)  (intracellular)
   Genes: HCAG_06059
   KEGG R00705

16. 3-Oxopropanoate:NADP+ oxidoreductase (decarboxylating, CoA-acetylating), EC 1.2.1.-, 1.2.1.18
   CO(2) + acetyl-CoA(4-) + NADPH <-> CoA + 3-oxopropanoate + NADP(+)  (intracellular)
   Genes: HCAG_06059
   KEGG R00706